A KEGG organism pathway
Organism: Jeotgalibaca arthritidis (Prokaryotes > Bacteria > Bacilli > Jeotgalibaca)
The steps and any description are KEGG's general ones. This genome's genes are matched to them by orthology.

[Reaction sequence 1]
1. Tetrahydrofolate <=> 5,10-Methylenetetrahydrofolate. 5,10-Methylenetetrahydrofolate + Glycine + H2O <=> Tetrahydrofolate + L-Serine (R00945, EC 2.1.2.1). Catalysed by glycine hydroxymethyltransferase: G7057_00550.
2. 5,10-Methylenetetrahydrofolate <=> 5,10-Methenyltetrahydrofolate. 5,10-Methylenetetrahydrofolate + NADP+ <=> 5,10-Methenyltetrahydrofolate + NADPH (R01220, EC 1.5.1.5). Catalysed by methylenetetrahydrofolate dehydrogenase (NADP+) / methenyltetrahydrofolate cyclohydrolase: G7057_11465.
3. 5,10-Methenyltetrahydrofolate <=> 10-Formyltetrahydrofolate. 5,10-Methenyltetrahydrofolate + H2O <=> 10-Formyltetrahydrofolate + H+ (R01655, EC 3.5.4.9). Catalysed by methylenetetrahydrofolate dehydrogenase (NADP+) / methenyltetrahydrofolate cyclohydrolase: G7057_11465.
4. 10-Formyltetrahydrofolate <=> Tetrahydrofolate. Tetrahydrofolate + Formate + ATP <=> ADP + Orthophosphate + 10-Formyltetrahydrofolate (R00943, EC 6.3.4.3). Catalysed by formate--tetrahydrofolate ligase: G7057_10670.

[Further reactions]
* L-Methionine => S-Adenosyl-L-methionine. Orthophosphate + Diphosphate + S-Adenosyl-L-methionine <=> ATP + L-Methionine + H2O (R00177, EC 2.5.1.6). Catalysed by S-adenosylmethionine synthetase: G7057_11720.
* Tetrahydrofolate <=> 5,10-Methylenetetrahydrofolate. [Protein]-S8-aminomethyldihydrolipoyllysine + Tetrahydrofolate <=> Dihydrolipoylprotein + 5,10-Methylenetetrahydrofolate + Ammonia (R04125, EC 2.1.2.10). Catalysed by glycine cleavage system T protein (aminomethyltransferase): gcvT (G7057_00945).
* 5,10-Methylenetetrahydrofolate <=> Dihydrofolate. dUMP + 5,10-Methylenetetrahydrofolate <=> Dihydrofolate + dTMP (R02101, EC 2.1.1.45). Catalysed by thymidylate synthase: G7057_10680.
* Dihydrofolate <=> Tetrahydrofolate. Tetrahydrofolate + NAD+ <=> Dihydrofolate + NADH + H+ (R00936, EC 1.5.1.3). Catalysed by dihydrofolate reductase: G7057_10685; dihydrofolate reductase (trimethoprim resistance protein): G7057_01175, G7057_02725.
* Dihydrofolate <=> Tetrahydrofolate. Tetrahydrofolate + NADP+ <=> Dihydrofolate + NADPH + H+ (R00939, EC 1.5.1.3). Catalysed by dihydrofolate reductase: G7057_10685; dihydrofolate reductase (trimethoprim resistance protein): G7057_01175, G7057_02725.
* 5,10-Methylenetetrahydrofolate => 5-Methyltetrahydrofolate. 5-Methyltetrahydrofolate + NAD+ <=> 5,10-Methylenetetrahydrofolate + NADH + H+ (R07168, EC 1.5.1.54). Catalysed by methylenetetrahydrofolate reductase (NADH): metF (G7057_07985).
* 5,10-Methenyltetrahydrofolate => Folinic acid. Folinic acid <=> 5,10-Methenyltetrahydrofolate + H2O (R02300, EC 2.1.2.10). Catalysed by glycine cleavage system T protein (aminomethyltransferase): gcvT.
* Folinic acid => 5,10-Methenyltetrahydrofolate. ATP + Folinic acid + H+ <=> ADP + Orthophosphate + 5,10-Methenyltetrahydrofolate (R02301, EC 6.3.3.2). Catalysed by 5-formyltetrahydrofolate cyclo-ligase: G7057_10185.
* 5,10-Methenyltetrahydrofolate => Tetrahydrofolate. 5'-Phosphoribosylglycinamide + 5,10-Methenyltetrahydrofolate + H2O <=> 5'-Phosphoribosyl-N-formylglycinamide + Tetrahydrofolate (R04326, EC 2.1.2.2). Catalysed by phosphoribosylglycinamide formyltransferase 1: purN (G7057_10655).
* 10-Formyltetrahydrofolate <=> Tetrahydrofolate. 10-Formyltetrahydrofolate + 5'-Phosphoribosylglycinamide <=> Tetrahydrofolate + 5'-Phosphoribosyl-N-formylglycinamide (R04325, EC 2.1.2.2). Catalysed by phosphoribosylglycinamide formyltransferase 1: purN.
* 10-Formyltetrahydrofolate <=> Tetrahydrofolate. 10-Formyltetrahydrofolate + 1-(5'-Phosphoribosyl)-5-amino-4-imidazolecarboxamide <=> Tetrahydrofolate + 1-(5'-Phosphoribosyl)-5-formamido-4-imidazolecarboxamide (R04560, EC 2.1.2.3). Catalysed by phosphoribosylaminoimidazolecarboxamide formyltransferase / IMP cyclohydrolase: purH (G7057_10660).
* Folate => Tetrahydrofolate. Tetrahydrofolate + 2 NAD+ <=> Folate + 2 NADH + 2 H+ (R00937, EC 1.5.1.3). Catalysed by dihydrofolate reductase: G7057_10685; dihydrofolate reductase (trimethoprim resistance protein): G7057_01175, G7057_02725.
* Folate => Tetrahydrofolate. Tetrahydrofolate + 2 NADP+ <=> Folate + 2 NADPH + 2 H+ (R00940, EC 1.5.1.3). Catalysed by dihydrofolate reductase: G7057_10685; dihydrofolate reductase (trimethoprim resistance protein): G7057_01175, G7057_02725.
* Folate <=> Dihydrofolate. Dihydrofolate + NAD+ <=> Folate + NADH + H+ (R02235, EC 1.5.1.3). Catalysed by dihydrofolate reductase: G7057_10685; dihydrofolate reductase (trimethoprim resistance protein): G7057_01175, G7057_02725.
* Folate <=> Dihydrofolate. Dihydrofolate + NADP+ <=> Folate + NADPH + H+ (R02236, EC 1.5.1.3). Catalysed by dihydrofolate reductase: G7057_10685; dihydrofolate reductase (trimethoprim resistance protein): G7057_01175, G7057_02725.

[Other genes on the map]
* G7057_00935: aminomethyl-transferring glycine dehydrogenase subunit GcvPA [K00282; EC 1.4.4.2]
* G7057_00930: glycine dehydrogenase subunit 2 [K00283; EC 1.4.4.2]
* lpdA (G7057_09700): dihydrolipoyl dehydrogenase [K00382; EC 1.8.1.4]
* G7057_00325: glycine cleavage system protein H [K02437]
* gcvH (G7057_00940): glycine cleavage system protein GcvH [K02437]

Name of this pathway: One carbon pool by folate - Jeotgalibaca arthritidis
KEGG pathway jar00670
Class: Metabolism > Metabolism of cofactors and vitamins

[Modules complete in this genome]
* C1-unit interconversion, prokaryotes (M00140)
* Glycine cleavage system (M00621)
